Organism: Homo sapiens
Category: Metabolite Pathway / Metabolic

## Description
(9S,10E,12S,13S)-9,12,13-trihydroxyoctadec-10-enoylcarnitine is an acylcarnitine. The general role of acylcarnitines is to transport acyl-groups, organic acids and fatty acids, from the cytoplasm into the mitochondria so that they can be broken down to produce energy. As part of this process, (9S,10E,12S,13S)-9,12,13-trihydroxyoctadec-10-enoic acid is first transported into the cell via the long-chain fatty acid transport protein 1 (FATP1). Once inside the cell it undergoes a reaction to form an acyl-CoA derivative called (9S,10E,12S,13S)-9,12,13-trihydroxyoctadec-10-enoyl-CoA. This reaction is facilitated by the long-chain fatty-acid CoA ligase 1 protein, which adds a CoA moiety to appropriate acyl groups. Many acyl-CoA groups will then further react with other zwitterionic compounds such as carnitine (to form acylcarnitines) and amino acids (to form acyl amides). The carnitine needed to form acylcarnitines inside the cell is transported into the cell by the organic cation/carnitine transporter 2. In forming an acylcarnitine derivative, (9S,10E,12S,13S)-9,12,13-trihydroxyoctadec-10-enoyl-CoA reacts with L-carnitine to form (9S,10E,12S,13S)-9,12,13-trihydroxyoctadec-10-enoylcarnitine. This reaction is catalyzed by carnitine O-palmitoyltransferase. This enzyme resides in the mitochondrial outer membrane. While this reaction takes place, the (9S,10E,12S,13S)-9,12,13-trihydroxyoctadec-10-enoylcarnitine is moved into the mitochondrial intermembrane space. Following the reaction, the newly synthesized acylcarnitine is transported into the mitochondrial matrix by a mitochondrial carnitine/acylcarnitine carrier protein found in the mitochondrial inner membrane. Once in the matrix, (9S,10E,12S,13S)-9,12,13-trihydroxyoctadec-10-enoylcarnitine can react with the carnitine O-palmitoyltransferase 2 enzyme found in the mitochondrial inner membrane to once again form (9S,10E,12S,13S)-9,12,13-trihydroxyoctadec-10-enoyl-CoA and L-carnitine. (9S,10E,12S,13S)-9,12,13-trihydroxyoctadec-10-enoyl-CoA then enters into the mitochondrial beta-oxidation pathway to form aceytl-CoA. Acetyl-CoA can go on to enter the TCA cycle, or it can react with L-carnitine to form L-acetylcarnitine in a reaction catalyzed by Carnitine O-acetyltransferase. This reaction can occur in both directions, and L-acetylcarnitine and CoA can react to form acetyl-CoA and L-carnitine in certain circumstances. Finally, acetyl-CoA in the cytosol can be catalyzed by acetyl-CoA carboxylase 1 to form malonyl-CoA, which inhibits the action of carnitine O-palmitoyltransferase 1, thereby preventing (9S,10E,12S,13S)-9,12,13-trihydroxyoctadec-10-enoylcarnitine from forming and thereby preventing it from being transported into the mitochondria.

## Proteins
Carnitine O-palmitoyltransferase 1, liver isoform (CPT1A, P50416); Long-chain fatty acid transport protein 1 (SLC27A1, Q6PCB7); Mitochondrial carnitine/acylcarnitine carrier protein (SLC25A20, O43772); Long-chain-fatty-acid--CoA ligase 1 (ACSL1, P33121); Acetyl-CoA carboxylase 1 (ACACA, Q13085); Malonyl-CoA decarboxylase, mitochondrial (MLYCD, O95822); Carnitine O-palmitoyltransferase 2, mitochondrial (CPT2, P23786); Carnitine O-acetyltransferase (CRAT, P43155); Transporter

## Genes in the diagram
SLC22A5

## Compounds and other labels in the diagram
Acetyl-CoA; Adenosine monophosphate; Adenosine triphosphate; Biotin; Carbon dioxide; Coenzyme A; Fatty Acids; L-Acetylcarnitine; L-Carnitine; Magnesium; Malonyl-CoA; Manganese; Pyrophosphate

## Reactions among these elements
1. Malonyl-CoA => Acetyl-CoA + Carbon dioxide; catalyst: Malonyl-CoA decarboxylase, mitochondrial (MLYCD)
2. Acetyl-CoA + L-Carnitine <=> L-Acetylcarnitine + Coenzyme A; catalyst: Carnitine O-acetyltransferase (CRAT)
3. L-Acetylcarnitine + L-Carnitine => Acetyl-CoA + Coenzyme A; catalyst: Carnitine O-acetyltransferase (CRAT)
4. Acetyl-CoA => Malonyl-CoA; catalyst: Acetyl-CoA carboxylase 1 (ACACA)

## References
PMID 1607358, PMID 8584017, PMID 14702039, PMID 12189492, PMID 7892212

Pathway: Acylcarnitine (9S,10E,12S,13S)-9,12,13-trihydroxyoctadec-10-enoylcarnitine (SMP0124324, PW125780)